Organism: Alpinimonas psychrophila. Proteins placed by automatic annotation (unreviewed entries).

Sub-pathway: GMP from XMP (L-Gln route)
Step 1 of 1: GMP synthase (glutamine-hydrolyzing) (EC 6.3.5.2). Genes: guaA (FB555_002084, A0A7W3JVL2)
  XMP + L-glutamine + ATP + H2O = GMP + L-glutamate + AMP + diphosphate + 2 H(+) [RHEA:11680]

Pathway: GMP biosynthesis (purine metabolism) in Alpinimonas psychrophila.
